Regulon: maker-scaffold05469-augustus-gene-0.6 targets (part 4 of 4)
Species: Castanea mollissima
Database: PlantRegMap

Genes with the motif in their promoter, continued:
g33234, maker-scaffold08693-snap-gene-0.8, maker-scaffold13272-snap-gene-0.6, g61444, maker-scaffold12833-snap-gene-0.4, g51365, maker-scaffold02723-augustus-gene-0.15, g49144, g62255, maker-scaffold00126-augustus-gene-0.39, g54533, g7753, g21179, augustus_masked-scaffold00102-abinit-gene-1.2, g62950, g64981, snap_masked-scaffold05341-abinit-gene-0.18, g14509, augustus_masked-scaffold15111-abinit-gene-0.0, g44484, g49280, g29056, g2664, maker-scaffold01924-snap-gene-0.32, g54898,
maker-scaffold00669-augustus-gene-0.36, g31231, augustus_masked-scaffold01028-abinit-gene-0.20, maker-scaffold00019-augustus-gene-1.40, g29944, g54913, g60002, g13527, maker-scaffold01247-snap-gene-0.40, g16879, g23172, g59785
